A KEGG organism pathway
Organism: Legionella adelaidensis (Prokaryotes > Bacteria > other Gammaproteobacteria > Legionella)
The steps and any description are KEGG's general ones. This genome's genes are matched to them by orthology.

## Reaction sequence 1 (genes listed for only part of it)
Step 1: D-Fructose 6-phosphate + D-Glyceraldehyde 3-phosphate <=> D-Erythrose 4-phosphate + D-Xylulose 5-phosphate (R01067, EC 2.2.1.1). Catalysed by transketolase: tktA (NCTC12735_01797).
Step 2: D-Erythrose 4-phosphate + D-Fructose 6-phosphate <=> Sedoheptulose 7-phosphate + D-Glyceraldehyde 3-phosphate. Reaction R08575. No gene is listed for this step.
Step 3: Sedoheptulose 7-phosphate + D-Glyceraldehyde 3-phosphate <=> D-Ribose 5-phosphate + D-Xylulose 5-phosphate (R01641, EC 2.2.1.1). Catalysed by transketolase: tktA.
Step 4: D-Xylulose 5-phosphate <=> D-Ribulose 5-phosphate. D-Ribulose 5-phosphate <=> D-Xylulose 5-phosphate (R01529, EC 5.1.3.1). Catalysed by ribulose-phosphate 3-epimerase: rpe (NCTC12735_01191).
Step 5: D-Ribulose 5-phosphate <=> D-Ribose 5-phosphate. Reaction R01056. No gene is listed for this step.

## Further reactions
* D-Fructose 6-phosphate <=> alpha-D-Glucose 6-phosphate. alpha-D-Glucose 6-phosphate <=> D-Fructose 6-phosphate (R13199, EC 5.3.1.9). Catalysed by glucose-6-phosphate isomerase: pgi (NCTC12735_01358).
* alpha-D-Glucose 6-phosphate <=> beta-D-Glucose 6-phosphate (R02739, EC 5.3.1.9). Catalysed by glucose-6-phosphate isomerase: pgi.
* D-Fructose 6-phosphate => D-Fructose 1,6-bisphosphate. ATP + D-Fructose 6-phosphate <=> ADP + D-Fructose 1,6-bisphosphate (R00756, EC 2.7.1.11). Catalysed by ATP-dependent phosphofructokinase / diphosphate-dependent phosphofructokinase: pfp (NCTC12735_00313).
* D-Fructose 1,6-bisphosphate <=> D-Glyceraldehyde 3-phosphate. D-Fructose 1,6-bisphosphate <=> Glycerone phosphate + D-Glyceraldehyde 3-phosphate (R01068, EC 4.1.2.13). Catalysed by fructose-bisphosphate aldolase, class I: fda (NCTC12735_00423).
* D-Ribose 5-phosphate <=> 5-Phospho-alpha-D-ribose 1-diphosphate. ATP + D-Ribose 5-phosphate <=> AMP + 5-Phospho-alpha-D-ribose 1-diphosphate (R01049, EC 2.7.6.1). Catalysed by ribose-phosphate pyrophosphokinase: prs (NCTC12735_00611), prsA (NCTC12735_01910).
* D-Fructose 6-phosphate <=> D-Fructose 1,6-bisphosphate. Diphosphate + D-Fructose 6-phosphate <=> Orthophosphate + D-Fructose 1,6-bisphosphate (R00764, EC 2.7.1.90). Catalysed by ATP-dependent phosphofructokinase / diphosphate-dependent phosphofructokinase: pfp.
* alpha-D-Glucose 6-phosphate <=> beta-D-Fructose 6-phosphate (R02740, EC 5.3.1.9). Catalysed by glucose-6-phosphate isomerase: pgi.
* alpha-D-Ribose 1-phosphate <=> D-Ribose 5-phosphate (R01057, EC 5.4.2.2, 5.4.2.7). Catalysed by phosphopentomutase: deoB (NCTC12735_01142); phosphomannomutase / phosphoglucomutase: algC (NCTC12735_00516).
* 2-Deoxy-D-ribose 1-phosphate <=> 2-Deoxy-D-ribose 5-phosphate (R02749, EC 5.4.2.7). Catalysed by phosphopentomutase: deoB.
* 2-Deoxy-D-ribose 5-phosphate <=> D-Glyceraldehyde 3-phosphate. 2-Deoxy-D-ribose 5-phosphate <=> D-Glyceraldehyde 3-phosphate + Acetaldehyde (R01066, EC 4.1.2.4). Catalysed by deoxyribose-phosphate aldolase: deoC (NCTC12735_01106).

This pathway is Pentose phosphate pathway - Legionella adelaidensis.
KEGG pathway ladl00030
Class: Metabolism > Carbohydrate metabolism

## Modules complete in this genome
* PRPP biosynthesis, ribose-5P => PRPP (M00005)
